Glyoxylate cycle in Anaerobacillus isosaccharinicus

Class: Carbohydrate metabolism. Proteins placed by automatic annotation (unreviewed entries).

Sub-pathway: (S)-malate from isocitrate
Step 2 of 2: malate synthase (EC 2.3.3.9). Genes: glcB (AWH56_016165, A0A1S2LK90)
  glyoxylate + acetyl-CoA + H2O = (S)-malate + CoA + H(+) [RHEA:18181]
